Pyruvate fermentation to lactate in Pediococcus stilesii

Class: Fermentation. Proteins placed by automatic annotation (unreviewed entries).

Sub-pathway: (S)-lactate from pyruvate
Step 1 of 1: L-lactate dehydrogenase (EC 1.1.1.27). Genes: ldh (IV81_GL000929, A0A0R2KUK6)
  (S)-lactate + NAD(+) = pyruvate + NADH + H(+) [RHEA:23444]
